# Photosynthesis - Nelumbo nucifera (sacred lotus)
KEGG pathway nnu00195
Organism: Nelumbo nucifera (sacred lotus) (Eukaryotes > Plants > Eudicots > Lotus family)
Projected from a reference pathway through KEGG orthologs, so not all of it need apply to this organism.
Class: Metabolism > Energy metabolism

Photosynthesis in green plants and specialized bacteria is the process of utilizing light energy to synthesize organic compounds from carbon dioxide and water. It consists of the light dependent part (light reaction) and the light independent part (dark reaction, carbon fixation). The light reaction takes place in thylakoid, a membrane-bound compartment inside chloroplasts and cyanobacteria. The light energy is used by photosystems I and II to generate proton motive force and reducing power (NADPH or NADH). The proton motive force is used by ATP synthase to generate ATP, essentially in the same way as the mitochondrial respiratory chain. The supplies of ATP and NAD(P)H are then used to fix carbon dioxide.

## Reactions
* Plastoquinol + Oxidized plastocyanin => Plastoquinone + Reduced plastocyanin. Plastoquinol + 2 Oxidized plastocyanin + 2 H+ <=> Plastoquinone + 2 Reduced plastocyanin + 4 H+ (R03817, EC 7.1.1.6). Catalysed by cytochrome b6-f complex iron-sulfur subunit: PETC (104612240).
* Plastoquinone + H2O => Plastoquinol + Oxygen. 2 H2O + 2 Plastoquinone + 4 hn <=> Oxygen + 2 Plastoquinol (R09503, EC 1.10.3.9). Catalysed by photosystem II P680 reaction center D1 protein: psbA (10743854); photosystem II P680 reaction center D2 protein: psbD (10743827).
* Reduced plastocyanin + Oxidized ferredoxin => Oxidized plastocyanin + Reduced ferredoxin. Reduced plastocyanin + Oxidized ferredoxin + hn <=> Oxidized plastocyanin + Reduced ferredoxin (R09542, EC 1.97.1.12). Catalysed by photosystem I P700 chlorophyll a apoprotein A1: psaA (10743882); photosystem I P700 chlorophyll a apoprotein A2: psaB (10743881); photosystem I iron-sulfur center: psaC (20835022).

## Other genes on the map
* psbB (10743909): photosystem II P680 chlorophyll [K02704]
* psbC (10743878): photosystem II CP43 chlorophyll apoprotein [K02705]
* psbE (20834989): photosystem II cytochrome b559 alpha subunit [K02707]
* psbF (20834988): photosystem II cytochrome b559 beta subunit [K02708]
* psbH (20835000): photosystem II phosphoprotein [K02709]
* psbI (20834960): photosystem II protein I [K02710]
* psbJ (20834986): photosystem II protein J [K02711]
* psbK (20834959): photosystem II protein K [K02712]
* psbL (20834987): photosystem II protein L [K02713]
* psbM (20834966): photosystem II protein M [K02714]
* 104595811: oxygen-evolving enhancer protein 1, chloroplastic [K02716]
* 104601999: oxygen-evolving enhancer protein 1, chloroplastic [K02716]
* 104590780: oxygen-evolving enhancer protein 2, chloroplastic-like [K02717]
* PPL1 (104594634): psbP-like protein 1, chloroplastic [K02717]
* 104590162: oxygen-evolving enhancer protein 3-2, chloroplastic-like [K08901]
* PNSL3 (104590164): photosynthetic NDH subunit of lumenal location 3, chloroplastic [K08901]
* PNSL2 (104598092): photosynthetic NDH subunit of lumenal location 2, chloroplastic [K08901]
* 104604934: oxygen-evolving enhancer protein 3-2, chloroplastic-like [K08901]
* PSBR (104588920): photosystem II 10 kDa polypeptide, chloroplastic [K03541]
* NPQ4 (104587052): photosystem II 22 kDa protein, chloroplastic [K03542]
* psbT (20834998): photosystem II protein T [K02718]
* PSBW (104609545): photosystem II reaction center W protein, chloroplastic [K02721]
* 104612436: photosystem II reaction center W protein, chloroplastic-like [K02721]
* 104591573: photosystem II core complex proteins psbY, chloroplastic-like [K02723]
* 104593007: photosystem II core complex proteins psbY, chloroplastic-like [K02723]
* psbZ (20834972): photosystem II reaction center Z protein [K02724]
* PSB27 (104612550): photosystem II repair protein PSB27-H1, chloroplastic [K08902]
* PSB28 (104600982): photosystem II reaction center PSB28 protein, chloroplastic [K08903]
* 104596510: photosystem I reaction center subunit II, chloroplastic [K02692]
* 104611929: photosystem I reaction center subunit II, chloroplastic [K02692]
* 104587643: photosystem I reaction center subunit IV, chloroplastic [K02693]
* 104602119: photosystem I reaction center subunit IV, chloroplastic [K02693]
* PSAF (104609464): photosystem I reaction center subunit III, chloroplastic [K02694]
* PSAG (104594345): photosystem I reaction center subunit V, chloroplastic [K08905]
* 104592175: photosystem I reaction center subunit VI-2, chloroplastic-like [K02695]
* 104595173: photosystem I reaction center subunit VI, chloroplastic-like [K02695]
* psaI (20834984): photosystem I subunit VIII [K02696]
* psaJ (20834994): photosystem I subunit IX [K02697]
* 104588342: photosystem I reaction center subunit psaK, chloroplastic-like [K02698]
* 104610823: photosystem I reaction center subunit psaK, chloroplastic-like [K02698]
* PSAL (104605295): photosystem I reaction center subunit XI, chloroplastic [K02699]
* 104588598: photosystem I reaction center subunit N, chloroplastic-like [K02701]
* 104606730: photosystem I reaction center subunit N, chloroplastic-like [K02701]
* PSAO (104601342): photosystem I subunit O [K14332]
* petA (10743895): cytochrome f [K02634]
* petB (10743913): cytochrome b6 [K02635]
* petG (20834991): cytochrome b6/f complex subunit V [K02640]
* petN (20834965): cytochrome b6/f complex subunit VIII [K03689]
* petN(cp) (28482700): cytochrome b6/f complex subunit VIII [K03689]
* 104604316: plastocyanin B'/B'' [K02638]
* 104586976: ferredoxin-like [K02639]
* FD3 (104588645): ferredoxin, root R-B2 [K02639]
* 104589968: ferredoxin-1-like [K02639]
* FDC2 (104590010): ferredoxin-3, chloroplastic [K02639]
* FDC1 (104611740): ferredoxin [K02639]
* 104590758: ferredoxin--NADP reductase, root isozyme, chloroplastic-like [K02641; EC 1.18.1.2]
* FNR1 (104605546): ferredoxin--NADP reductase, leaf isozyme, chloroplastic [K02641; EC 1.18.1.2]
* CYTC6A (104611018): cytochrome c6, chloroplastic [K08906]
* atpE (20834983): ATP synthase CF1 epsilon subunit [K02114]
* atpB (10743889): ATP synthase CF1 beta subunit [K02112; EC 7.1.2.2, 7.2.2.1]
* 104610940: ATP synthase gamma chain, chloroplastic [K02115]
* atpA (10743822): ATP synthase CF1 alpha subunit [K02111; EC 7.1.2.2, 7.2.2.1]
* 104590325: ATP synthase delta chain, chloroplastic-like [K02113]
* ATPD (104601478): ATP synthase delta chain, chloroplastic [K02113]
* 104604704: ATP synthase delta chain, chloroplastic [K02113]
* PDE334 (104586123): ATP synthase subunit b', chloroplastic [K02109]
* atpF (10743868): ATP synthase CF0 subunit I [K02109]
* atp8 (28482691): ATPase subunit 8 [K02109]
* atpH (20834963): ATP synthase CF0 subunit III [K02110]
* atpI (10743870): ATP synthase CF0 subunit IV [K02108]

## Modules complete in this genome
* F-type ATPase, prokaryotes and chloroplasts (M00157)
* Photosystem II (M00161)
* Photosystem I (M00163)
